L-tyrosine biosynthesis in Exidia glandulosa HHB12029

Class: Amino-acid biosynthesis. Proteins placed by automatic annotation (unreviewed entries).

Sub-pathway: (4-hydroxyphenyl)pyruvate from prephenate (NADP(+) route)
Step 1 of 1: prephenate dehydrogenase (NADP(+)) (EC 1.3.1.13). Genes: EXIGLDRAFT_607138 (A0A165LTZ2)
  prephenate + NADP(+) = 3-(4-hydroxyphenyl)pyruvate + CO2 + NADPH [RHEA:21640]
